Arginine biosynthesis - Bifidobacterium fermentum
KEGG pathway bfk00220
Organism: Bifidobacterium fermentum (Prokaryotes > Bacteria > Actinomycetota > Bifidobacterium)
Derived from the reference map by orthology, which does not show that the pathway is active here.
Class: Metabolism > Amino acid metabolism

## Ornithine biosynthesis, glutamate => ornithine (module M00028, complete in this genome)
Step 1: L-Glutamate => N-Acetyl-L-glutamate. Acetyl-CoA + L-Glutamate <=> CoA + N-Acetyl-L-glutamate (R00259, EC 2.3.1.1). Catalysed by glutamate N-acetyltransferase / amino-acid N-acetyltransferase: argJ (QN062_02725).
Step 2: N-Acetyl-L-glutamate => N-Acetyl-L-glutamate 5-phosphate. ATP + N-Acetyl-L-glutamate <=> ADP + N-Acetyl-L-glutamate 5-phosphate (R02649, EC 2.7.2.8). Catalysed by acetylglutamate kinase: argB (QN062_02720).
Step 3: N-Acetyl-L-glutamate 5-phosphate => N-Acetyl-L-glutamate 5-semialdehyde. N-Acetyl-L-glutamate 5-semialdehyde + Orthophosphate + NADP+ <=> N-Acetyl-L-glutamate 5-phosphate + NADPH + H+ (R03443, EC 1.2.1.38). Catalysed by N-acetyl-gamma-glutamyl-phosphate reductase: argC (QN062_02730).
Step 4: N-Acetyl-L-glutamate 5-semialdehyde => N-Acetylornithine. N-Acetylornithine + 2-Oxoglutarate <=> N-Acetyl-L-glutamate 5-semialdehyde + L-Glutamate (R02283, EC 2.6.1.11). Catalysed by acetylornithine/N-succinyldiaminopimelate aminotransferase: QN062_02715.
Step 5: N-Acetylornithine <=> L-Ornithine. N-Acetylornithine + L-Glutamate <=> L-Ornithine + N-Acetyl-L-glutamate (R02282, EC 2.3.1.35). Catalysed by glutamate N-acetyltransferase / amino-acid N-acetyltransferase: argJ.

## Arginine biosynthesis, ornithine => arginine (module M00844, complete in this genome)
Step 1: Carbamoyl phosphate + L-Ornithine => L-Citrulline. Carbamoyl phosphate + L-Ornithine <=> Orthophosphate + L-Citrulline (R01398, EC 2.1.3.3). Catalysed by ornithine carbamoyltransferase: argF (QN062_02710).
Step 2: L-Citrulline + L-Aspartate => N-(L-Arginino)succinate. ATP + L-Citrulline + L-Aspartate <=> AMP + Diphosphate + N-(L-Arginino)succinate (R01954, EC 6.3.4.5). Catalysed by argininosuccinate synthase: QN062_02700.
Step 3: N-(L-Arginino)succinate => L-Arginine + Fumarate. N-(L-Arginino)succinate <=> Fumarate + L-Arginine (R01086, EC 4.3.2.1). Catalysed by argininosuccinate lyase: argH (QN062_02695).

## Ornithine-ammonia cycle (module M00978, partly present)
Step 1: Ammonia => L-Glutamine. ATP + L-Glutamate + Ammonia <=> ADP + Orthophosphate + L-Glutamine (R00253, EC 6.3.1.2). Catalysed by glutamine synthetase: glnA (QN062_00185), glnA (QN062_02810).
Step 2: L-Glutamine => Carbamoyl phosphate. 2 ATP + L-Glutamine + HCO3- + H2O <=> 2 ADP + Orthophosphate + L-Glutamate + Carbamoyl phosphate (R00575, EC 6.3.5.5). Catalysed by carbamoyl-phosphate synthase large subunit: carB (QN062_00125); carbamoyl-phosphate synthase small subunit: carA (QN062_00120).
Step 3: Carbamoyl phosphate => L-Citrulline. Reaction R01398 (argF), as in step 1 of module M00844.
Step 4: L-Citrulline => N-(L-Arginino)succinate. Reaction R01954 (QN062_02700), as in step 2 of module M00844.
Step 5: N-(L-Arginino)succinate => L-Arginine. Reaction R01086 (argH), as in step 3 of module M00844.
Step 6: L-Arginine => CO2 + Ammonia. Reaction R13308. No gene is listed for this step.

## Further reactions
L-Glutamine => Ammonia. L-Glutamine + H2O <=> L-Glutamate + Ammonia (R00256, EC 6.3.5.5). Catalysed by carbamoyl-phosphate synthase large subunit: carB; carbamoyl-phosphate synthase small subunit: carA.
2-Oxoglutarate => L-Glutamate. L-Aspartate + 2-Oxoglutarate <=> Oxaloacetate + L-Glutamate (R00355, EC 2.6.1.1). Catalysed by aspartate aminotransferase: QN062_04290, QN062_07130.

## Modules complete in this genome
Ornithine biosynthesis, glutamate => ornithine (M00028)
Arginine biosynthesis, ornithine => arginine (M00844)
